A KEGG organism pathway
Organism: Cajanus cajan (pigeon pea) (Eukaryotes > Plants > Eudicots > Pea family)
The steps and any description are KEGG's general ones. This genome's genes are matched to them by orthology.

## Reaction sequence 1
Step 1: 5-Phospho-alpha-D-ribose 1-diphosphate <=> 1-(5-Phospho-D-ribosyl)-ATP. 1-(5-Phospho-D-ribosyl)-ATP + Diphosphate <=> ATP + 5-Phospho-alpha-D-ribose 1-diphosphate (R01071, EC 2.4.2.17). Catalysed by ATP phosphoribosyltransferase: 109804198.
Step 2: 1-(5-Phospho-D-ribosyl)-ATP => Phosphoribosyl-AMP. 1-(5-Phospho-D-ribosyl)-ATP + H2O <=> Phosphoribosyl-AMP + Diphosphate (R04035, EC 3.6.1.31). Catalysed by phosphoribosyl-AMP cyclohydrolase / phosphoribosyl-ATP pyrophosphohydrolase: 109789639, 109794896, 109802925.
Step 3: Phosphoribosyl-AMP => 5-(5-Phospho-D-ribosylaminoformimino)-1-(5-phosphoribosyl)-imidazole-4-carboxamide. Phosphoribosyl-AMP + H2O <=> 5-(5-Phospho-D-ribosylaminoformimino)-1-(5-phosphoribosyl)-imidazole-4-carboxamide (R04037, EC 3.5.4.19). Catalysed by phosphoribosyl-AMP cyclohydrolase / phosphoribosyl-ATP pyrophosphohydrolase: 109789639, 109794896, 109802925.
Step 4: 5-(5-Phospho-D-ribosylaminoformimino)-1-(5-phosphoribosyl)-imidazole-4-carboxamide <=> N-(5'-Phospho-D-1'-ribulosylformimino)-5-amino-1-(5''-phospho-D-ribosyl)-4-imidazolecarboxamide (R04640, EC 5.3.1.16). Catalysed by phosphoribosylformimino-5-aminoimidazole carboxamide ribotide isomerase: APG10 (109807318).
Step 5: N-(5'-Phospho-D-1'-ribulosylformimino)-5-amino-1-(5''-phospho-D-ribosyl)-4-imidazolecarboxamide => D-erythro-1-(Imidazol-4-yl)glycerol 3-phosphate. N-(5'-Phospho-D-1'-ribulosylformimino)-5-amino-1-(5''-phospho-D-ribosyl)-4-imidazolecarboxamide + L-Glutamine <=> D-erythro-1-(Imidazol-4-yl)glycerol 3-phosphate + 1-(5'-Phosphoribosyl)-5-amino-4-imidazolecarboxamide + L-Glutamate (R04558, EC 4.3.2.10). Catalysed by imidazole glycerol-phosphate synthase: AT-HF (109811300).
Step 6: D-erythro-1-(Imidazol-4-yl)glycerol 3-phosphate => 3-(Imidazol-4-yl)-2-oxopropyl phosphate. D-erythro-1-(Imidazol-4-yl)glycerol 3-phosphate <=> 3-(Imidazol-4-yl)-2-oxopropyl phosphate + H2O (R03457, EC 4.2.1.19). Catalysed by imidazoleglycerol-phosphate dehydratase: 109817539.
Step 7: 3-(Imidazol-4-yl)-2-oxopropyl phosphate <=> L-Histidinol phosphate. L-Histidinol phosphate + 2-Oxoglutarate <=> 3-(Imidazol-4-yl)-2-oxopropyl phosphate + L-Glutamate (R03243, EC 2.6.1.9). Catalysed by histidinol-phosphate aminotransferase: 109804373.
Step 8: L-Histidinol phosphate => L-Histidinol. L-Histidinol phosphate + H2O <=> L-Histidinol + Orthophosphate (R03013, EC 3.1.3.15). Catalysed by inositol-phosphate phosphatase / L-galactose 1-phosphate phosphatase / histidinol-phosphatase: IMPL2 (109788874).
Step 9: L-Histidinol => L-Histidinal. L-Histidinol + NAD+ <=> L-Histidinal + NADH + H+ (R03012, EC 1.1.1.23). Catalysed by histidinol dehydrogenase: 109811473, 109813211.
Step 10: L-Histidinal => L-Histidine. L-Histidinal + H2O + NAD+ <=> L-Histidine + NADH + H+ (R01163, EC 1.1.1.23). Catalysed by histidinol dehydrogenase: 109811473, 109813211.

## Further reactions
Imidazole-4-acetaldehyde => Imidazole-4-acetate. Imidazole-4-acetaldehyde + NAD+ + H2O <=> Imidazole-4-acetate + NADH + H+ (R04065, EC 1.2.1.3). Catalysed by aldehyde dehydrogenase (NAD+): 109789430, 109793120, 109793121, 109801228, 109806074, 109808064, 109808416, 109808506, 109809197, 109813397, ALDH3F1 (109814122), ALDH3H1 (109816060); aldehyde dehydrogenase family 7 member A1: ALDH7B4 (109817465).
Carnosine => beta-Alanyl-N(pi)-methyl-L-histidine. S-Adenosyl-L-methionine + Carnosine <=> S-Adenosyl-L-homocysteine + beta-Alanyl-N(pi)-methyl-L-histidine (R02144, EC 2.1.1.22). Catalysed by carnosine N-methyltransferase: 109790494.

## Compounds on the reference map, across all species
L-Glutamate; 2-Oxoglutarate; L-Aspartate; 5-Phospho-alpha-D-ribose 1-diphosphate; L-Histidine; Carnosine; Histamine; N-Formimino-L-glutamate; Urocanate; L-Histidinol; N-Formyl-L-aspartate; N-Formyl-L-glutamate; L-Histidinol phosphate; N(pi)-Methyl-L-histidine; beta-Alanyl-N(pi)-methyl-L-histidine; 3-(Imidazol-4-yl)-2-oxopropyl phosphate; L-Histidinal; 1-(5-Phospho-D-ribosyl)-ATP; Phosphoribosyl-AMP; Imidazole-4-acetate; Imidazol-5-yl-pyruvate; N-Formimino-L-aspartate; 4-Imidazolone-5-propanoate; 1-(5-Phosphoribosyl)imidazole-4-acetate; D-erythro-1-(Imidazol-4-yl)glycerol 3-phosphate; 1-(5'-Phosphoribosyl)-5-amino-4-imidazolecarboxamide; 5-(5-Phospho-D-ribosylaminoformimino)-1-(5-phosphoribosyl)-imidazole-4-carboxamide; N-(5'-Phospho-D-1'-ribulosylformimino)-5-amino-1-(5''-phospho-D-ribosyl)-4-imidazolecarboxamide; N-Methylhistamine; Imidazole-4-acetaldehyde; (1-Ribosylimidazole)-4-acetate; 4-Imidazolone-5-acetate; 4-(beta-Acetylaminoethyl)imidazole; Hydantoin-5-propionate; Imidazole lactate; Ergothioneine; Thiourocanic acid; 4-Oxoglutaramate; Hercynine; Methylimidazole acetaldehyde; Methylimidazoleacetic acid; N-Carbamyl-L-glutamate; Isoglutamine; Formylisoglutamine; Dihydrourocanate; S-(Hercyn-2-yl)-L-cysteine S-oxide; gamma-L-Glutamyl-S-(hercyn-2-yl)-L-cysteine S-oxide

The pathway described above: Histidine metabolism - Cajanus cajan (pigeon pea)
KEGG pathway ccaj00340
Class: Metabolism > Amino acid metabolism

## Modules complete in this genome
Histidine biosynthesis, PRPP => histidine (M00026)

## Related pathways
Pentose phosphate pathway; Purine metabolism; Alanine, aspartate and glutamate metabolism
